geranyl diphosphate biosynthesis

Organism: Glycine max
Source: SoyCyc table of 20230103 (computationally predicted pathway/genome database)

Reaction steps:
1. prenyl diphosphate + 3-methylbut-3-en-1-yl diphosphate => geranyl diphosphate + diphosphate (EC 2.5.1.1; GPPSYN-RXN)
   enzyme: geranyl diphosphate synthase, encoded by Glyma.17G166000, Glyma.15G121400, Glyma.11G197200, Glyma.11G151600, Glyma.09G015600, Glyma.05G100400

Genes (6): Glyma.17G166000, Glyma.15G121400, Glyma.11G197200, Glyma.11G151600, Glyma.09G015600, Glyma.05G100400

Identifier: PWY-5122
Synonyms: GPP biosynthesis
Pathway class: All-trans Polyprenyl Diphosphate Biosynthesis
Linked pathways: 3-methylbut-3-en-1-yl diphosphate -> methylerythritol phosphate pathway I
Evidence in the reference record: experimental

Summary (from the reference record of this pathway):
General Information: geranyl diphosphate (geranyl pyrophosphate, GPP) is the universal precursor of several classes of compounds, including the monoterpenes, a diverse group of compounds crucial for numerous biological roles. In plants monoterpenes are involved in defence against herbivores and pathogens, allelopathic interactions and pollination. Monoterpenes are also amongst the most important constituents of flavorings and fragrances for human consumption and can serve as therapeutic agents in human medicine (for review see [PMID 11069698]). GPP is produced by geranyl pyrophosphate synthases which catalyze the condensation of 3-methylbut-3-en-1-yl diphosphate (isopentenyl pyrophosphate, IPP) with prenyl diphosphate (dimethylallyl pyrophosphate, DMAPP) following a head-to-tail mechanism. In plants GPP is synthesized in plastids; IPP and DMAPP originate from the methylerythritol phosphate pathway I.
